L-kynurenine degradation in Dyella jiangningensis

Class: Amino-acid degradation. Proteins placed by automatic annotation (unreviewed entries).

Sub-pathway: L-alanine and anthranilate from L-kynurenine
Step 1 of 1: kynureninase (EC 3.7.1.3). Genes: kynU (CA260_14745, A0A328NZ36)
  L-kynurenine + H2O = anthranilate + L-alanine + H(+) [RHEA:16813]
  3-hydroxy-L-kynurenine + H2O = 3-hydroxyanthranilate + L-alanine + H(+) [RHEA:25143]
